Non-phosphorylated Entner-Doudoroff pathway in Arsenicicoccus oral taxon 190 F0371

Genome GCF_001189535.1 (Actinomycetota); 7 of 11 orthologous groups present.

- Gdh, Glucose 1-dehydrogenase (COG1063; EC 1.1.1.47): ADJ73_RS01400 (WP_050346777.1, 394 aa), ADJ73_RS01560 (WP_253272635.1, 355 aa), ADJ73_RS01720 (WP_050346828.1, 348 aa), ADJ73_RS06805 (WP_050347646.1, 381 aa), ADJ73_RS10390 (WP_050349382.1, 423 aa), ADJ73_RS11520 (WP_050348379.1, 352 aa)
- Gld, Glucose 1-dehydrogenase (COG2303; EC 1.1.5.9): ADJ73_RS10400 (WP_050348208.1, 563 aa)
- Gnl, Gluconolactonase (COG3386; EC 3.1.1.17): ADJ73_RS04230 (WP_050347236.1, 281 aa)
- GntK, Gluconate kinase (COG3265; EC 2.7.1.12): ADJ73_RS09195 (WP_050348027.1, 191 aa)
- GntF, Gluconate kinase (COG1070; EC 2.7.1.12): ADJ73_RS14530 (WP_050348861.1, 500 aa)
- Gad, Gluconate dehydratase (COG4948; EC 4.2.1.39): ADJ73_RS07610 (WP_050347778.1, 338 aa), ADJ73_RS12475 (WP_082176978.1, 388 aa)
- GarK, Glycerate 2-kinase (COG1929; EC 2.7.1.165): ADJ73_RS02340 (WP_050346932.1, 378 aa), ADJ73_RS13620 (WP_050348716.1, 385 aa)
Not found in this genome: CutA (COG1529), CutB (COG1319), CutC (COG2080), GckA (COG2379)
